GSK3B: predicted functional interactions
Reactome functional interaction network. Organism: Homo sapiens.

- GSK3B has a predicted functional interaction (classifier score) with ARHGAP35 (0.89), ATP5IF1 (0.91), ATXN1 (0.91), BHLHE41 (0.91), BRSK1 (0.92), CCNE1 (0.88), CDK2 (0.89), CEBPB (0.93), CLASP2 (0.96), CREB1 (0.89), CSNK2B (0.92), CTNND1 (0.92), DAB2IP (0.89), DACT1 (0.91), DDX3X (0.91), DHX36 (0.89), DISC1 (0.92), DNM1L (0.92), DYRK2 (0.89), DZIP1 (0.91), E2F1 (0.94), EIF2B5 (0.92), ELAVL1 (0.89), FOXO1 (0.91), FXR1 (0.91), GAB1 (0.89), GIPC1 (0.91), GSKIP (0.91), HECTD1 (0.89), HECW2 (0.89), HSP90AA1 (0.95), HSP90AB1 (0.89), HSPA1A (0.91), HSPA1B (0.89), HSPA2 (0.89), HSPA5 (0.91), IGF2BP1 (0.92), IGF2BP3 (0.92), IKBKG (0.91), KIDINS220 (0.89), LRRK2 (0.98), MACF1 (0.93), MAP3K1 (0.92), MAP3K2 (0.92), MAP3K4 (0.93), MAP3K6 (0.88), MAPK1 (0.91), MAPK3 (0.90), MAPK8 (0.91), MAST4 (0.92), MCL1 (0.93), MDM2 (0.93), MTOR (0.95), NAP1L1 (0.89), NFE2L2 (0.95), NFKB1 (0.89), NHS (0.88), NHSL1 (0.88), NOTCH1 (0.88), NOTCH3 (0.88), NSFL1C (0.89), NSUN2 (0.89), PAK2 (0.94), PDIA3 (0.89), PDIA4 (0.89), PDPK1 (0.92), PEX5 (0.89), PHLPP1 (0.91), PIK3R4 (0.91), PKM (0.91), PPP1CA (0.95), PPP1CB (0.89), PPP1R2 (0.91), PPP3CA (0.88), PRKAA2 (0.93), PRKAR2A (0.94), PRKCA (0.93), PRKCB (0.91), PSEN1 (0.95), PTPN11 (0.88), PYGL (0.89), RCAN1 (0.89), RICTOR (0.89), RPS6KA1 (0.89), SGK3 (0.92), SMAD3 (0.93), SMARCA2 (0.92), SMURF2 (0.92), SNAI1 (0.93), SP1 (0.93), SQSTM1 (0.90), SREBF1 (0.91), STK11 (0.89), TNIK (0.91), TRAF6 (0.91), TRIM72 (0.91), UBE2D1 (0.89), UBE3A (0.91), UBR1 (0.89), UBXN2B (0.90).